XMP biosynthesis via salvage pathway in Anaerococcus obesiensis

Class: Purine metabolism. Proteins placed by automatic annotation (unreviewed entries).

Sub-pathway: XMP from xanthine
Step 1 of 1: xanthine phosphoribosyltransferase (EC 2.4.2.22). Genes: xpt (I6H46_04515, A0A7T7ZW76)
  XMP + diphosphate = xanthine + 5-phospho-alpha-D-ribose 1-diphosphate [RHEA:10800]
